# Thiamine metabolism - Chlamydia psittaci 6BC
KEGG pathway chb00730
Organism: Chlamydia psittaci 6BC (Prokaryotes > Bacteria > Chlamydiota > Chlamydia)
The steps and any description are KEGG's general ones. This genome's genes are matched to them by orthology.
Class: Metabolism > Metabolism of cofactors and vitamins

Thiamine salvage pathway, HMP/HET => TMP (module M00899, partly present):
Step 1: 5-(2-Hydroxyethyl)-4-methylthiazole => 4-Methyl-5-(2-phosphooxyethyl)thiazole. ATP + 5-(2-Hydroxyethyl)-4-methylthiazole <=> ADP + 4-Methyl-5-(2-phosphooxyethyl)thiazole (R04448, EC 2.7.1.50). Catalysed by hydroxyethylthiazole kinase: thim (G5O_0234).
Step 2: New starting compound: 4-Amino-5-hydroxymethyl-2-methylpyrimidine => 4-Amino-2-methyl-5-(phosphooxymethyl)pyrimidine. Reaction R03471. No gene is listed for this step.
Step 3: 4-Amino-2-methyl-5-(phosphooxymethyl)pyrimidine => 4-Amino-5-hydroxymethyl-2-methylpyrimidine diphosphate. Reaction R04509. No gene is listed for this step.
Step 4: 4-Amino-5-hydroxymethyl-2-methylpyrimidine diphosphate + 4-Methyl-5-(2-phosphooxyethyl)thiazole => Thiamin monophosphate. 4-Amino-5-hydroxymethyl-2-methylpyrimidine diphosphate + 4-Methyl-5-(2-phosphooxyethyl)thiazole <=> Diphosphate + Thiamin monophosphate (R03223, EC 2.5.1.3). Catalysed by thiamine-phosphate pyrophosphorylase: G5O_0233.

Further reactions:
- 4-Amino-5-hydroxymethyl-2-methylpyrimidine diphosphate + 2-(2-Carboxy-4-methylthiazol-5-yl)ethyl phosphate => Thiamin monophosphate. 4-Amino-5-hydroxymethyl-2-methylpyrimidine diphosphate + 2-(2-Carboxy-4-methylthiazol-5-yl)ethyl phosphate <=> Thiamin monophosphate + Diphosphate + CO2 (R10712, EC 2.5.1.3). Catalysed by thiamine-phosphate pyrophosphorylase: G5O_0233.
- Thiamin diphosphate => Thiamin triphosphate. Thiamin diphosphate + ADP <=> Thiamin triphosphate + AMP (R11319, EC 2.7.4.3). Catalysed by adenylate kinase: G5O_0573, adk (G5O_0786).
- D-Glyceraldehyde 3-phosphate + Pyruvate => 1-Deoxy-D-xylulose 5-phosphate. Pyruvate + D-Glyceraldehyde 3-phosphate <=> 1-Deoxy-D-xylulose 5-phosphate + CO2 (R05636, EC 2.2.1.7). Catalysed by 1-deoxy-D-xylulose-5-phosphate synthase: dxs (G5O_0341).
- [Enzyme]-cysteine + L-Cysteine => [Enzyme]-S-sulfanylcysteine. [Enzyme]-cysteine + L-Cysteine <=> [Enzyme]-S-sulfanylcysteine + L-Alanine (R07460, EC 2.8.1.7). Catalysed by cysteine desulfurase: G5O_0430, G5O_0951.
